Fatty Acid Metabolism in Elioraea tepidiphila DSM 17972
Subsystem of EMBL GEMs Elioraea tepidiphila DSM 17972, a genome-scale metabolic model of Elioraea tepidiphila DSM 17972. It holds 5 reactions.
The model file names no subsystems; reactions are grouped by the subsystem or pathway that their identifiers have in BiGG, VMH, KEGG or MetaCyc, so a group may be only a fragment of its pathway.

1. FAO10
   ATP + 9 CoA + 7 FAD + 8 H2O + 8 NAD+ + Octadecenoate (n-C18:1) => 9 Acetyl-CoA + AMP + 7 FADH2 + 8 H+ + 8 NADH + Diphosphate  (cytosol)

2. FAO11
   ATP + 8 CoA + 6 FAD + 7 H2O + Hexadecenoate (n-C16:1) + 7 NAD+ => 8 Acetyl-CoA + AMP + 6 FADH2 + 7 H+ + 7 NADH + Diphosphate  (cytosol)

3. PLIPA1E160, EC 3.1.1.32
   H2O + Phosphatidylethanolamine (dihexadecanoyl, n-C16:0) => 2-Acyl-sn-glycero-3-phosphoethanolamine (n-C16:0) + H+ + Hexadecanoate (n-C16:0)  (cytosol)

4. PLIPA1E180, EC 3.1.1.32
   H2O + Phosphatidylethanolamine (dioctadecanoyl, n-C18:0) => 2-Acyl-sn-glycero-3-phosphoethanolamine (n-C18:0) + H+ + Octadecanoate (n-C18:0)  (cytosol)

5. Fatty acid oxidation (octadecanoate)
   ATP + 9 CoA + 8 FAD + 8 H2O + 8 NAD+ + Octadecanoate (n-C18:0) => 9 Acetyl-CoA + AMP + 8 FADH2 + 8 H+ + 8 NADH + Diphosphate  (cytosol)